UMP biosynthesis via de novo pathway in Aquisphaera giovannonii

Class: Pyrimidine metabolism. Proteins placed by automatic annotation (unreviewed entries).

Sub-pathway: (S)-dihydroorotate from bicarbonate
Step 1 of 3: carbamoyl-phosphate synthase (glutamine-hydrolyzing) (EC 6.3.5.5); glutaminase (EC 3.5.1.2). Genes: carA (OJF2_19690, A0A5B9VZR8)
  hydrogencarbonate + L-glutamine + 2 ATP + H2O = carbamoyl phosphate + L-glutamate + 2 ADP + phosphate + 2 H(+) [RHEA:18633]
  L-glutamine + H2O = L-glutamate + NH4(+) [RHEA:15889]
Step 1 of 3: carbamoyl-phosphate synthase (glutamine-hydrolyzing) (EC 6.3.5.5); carbamoyl-phosphate synthase (ammonia) (EC 6.3.4.16). Genes: carB (OJF2_01730, A0A5B9VU00)
  hydrogencarbonate + L-glutamine + 2 ATP + H2O = carbamoyl phosphate + L-glutamate + 2 ADP + phosphate + 2 H(+) [RHEA:18633]
  hydrogencarbonate + NH4(+) + 2 ATP = carbamoyl phosphate + 2 ADP + phosphate + 2 H(+) [RHEA:18029]
Step 2 of 3: aspartate carbamoyltransferase (EC 2.1.3.2). Genes: pyrB (OJF2_58540, A0A5B9W9Z9)
  carbamoyl phosphate + L-aspartate = N-carbamoyl-L-aspartate + phosphate + H(+) [RHEA:20013]
Step 3 of 3: dihydroorotase (EC 3.5.2.3). Genes: pyrC (OJF2_58530, A0A5B9W9R5)
  (S)-dihydroorotate + H2O = N-carbamoyl-L-aspartate + H(+) [RHEA:24296]

Sub-pathway: UMP from orotate
Step 1 of 2: orotate phosphoribosyltransferase (EC 2.4.2.10). Genes: pyrE (OJF2_26630, A0A5B9W0N3)
  orotidine 5'-phosphate + diphosphate = orotate + 5-phospho-alpha-D-ribose 1-diphosphate [RHEA:10380]
Step 2 of 2: orotidine-5'-phosphate decarboxylase (EC 4.1.1.23). Genes: pyrF (OJF2_25940, A0A5B9W248)
  orotidine 5'-phosphate + H(+) = UMP + CO2 [RHEA:11596]

Not placed at a step:
Member. Genes: pyrD (OJF2_16600, A0A5B9VXV0)
  (S)-dihydroorotate + A = orotate + AH2 [RHEA:18073]
Other members. Genes: preA (OJF2_24280, A0A5B9VZP1)
